Organism: Phaetusa simplex. Proteins placed by automatic annotation (unreviewed entries).

Member: long-chain-acyl-CoA dehydrogenase (EC 1.3.8.8). Genes: Acadl (PHASIM_R03373, A0A7L4B0P4)
  hexanoyl-CoA + oxidized [electron-transfer flavoprotein] + H(+) = (2E)-hexenoyl-CoA + reduced [electron-transfer flavoprotein] [RHEA:43464]
  oxidized [electron-transfer flavoprotein] + hexadecanoyl-CoA + H(+) = (2E)-hexadecenoyl-CoA + reduced [electron-transfer flavoprotein] [RHEA:43448]
  tetradecanoyl-CoA + oxidized [electron-transfer flavoprotein] + H(+) = (2E)-tetradecenoyl-CoA + reduced [electron-transfer flavoprotein] [RHEA:47316]
  dodecanoyl-CoA + oxidized [electron-transfer flavoprotein] + H(+) = (2E)-dodecenoyl-CoA + reduced [electron-transfer flavoprotein] [RHEA:47296]
  decanoyl-CoA + oxidized [electron-transfer flavoprotein] + H(+) = (2E)-decenoyl-CoA + reduced [electron-transfer flavoprotein] [RHEA:48176]
  octanoyl-CoA + oxidized [electron-transfer flavoprotein] + H(+) = (2E)-octenoyl-CoA + reduced [electron-transfer flavoprotein] [RHEA:48180]
  a long-chain 2,3-saturated fatty acyl-CoA + oxidized [electron-transfer flavoprotein] + H(+) = a long-chain (2E)-enoyl-CoA + reduced [electron-transfer flavoprotein] [RHEA:17721]
  octadecanoyl-CoA + oxidized [electron-transfer flavoprotein] + H(+) = (2E)-octadecenoyl-CoA + reduced [electron-transfer flavoprotein] [RHEA:47240]
  oxidized [electron-transfer flavoprotein] + (9Z)-octadecenoyl-CoA + H(+) = (2E,9Z)-octadecadienoyl-CoA + reduced [electron-transfer flavoprotein] [RHEA:47300]
  eicosanoyl-CoA + oxidized [electron-transfer flavoprotein] + H(+) = (2E)-eicosenoyl-CoA + reduced [electron-transfer flavoprotein] [RHEA:47236]
  docosanoyl-CoA + oxidized [electron-transfer flavoprotein] + H(+) = (2E)-docosenoyl-CoA + reduced [electron-transfer flavoprotein] [RHEA:47228]
  (5Z)-tetradecenoyl-CoA + oxidized [electron-transfer flavoprotein] + H(+) = (2E,5Z)-tetradecadienoyl-CoA + reduced [electron-transfer flavoprotein] [RHEA:47448]
  tetracosanoyl-CoA + oxidized [electron-transfer flavoprotein] + H(+) = (2E)-tetracosenoyl-CoA + reduced [electron-transfer flavoprotein] [RHEA:47232]

Pathway: mitochondrial fatty acid beta-oxidation (lipid metabolism) in Phaetusa simplex.
